Organism: Saccharopolyspora terrae. Proteins placed by automatic annotation (unreviewed entries).

Other members. Genes: prcA (E1181_10300, A0A4R4VNE2), pafA (E1181_10295, A0A4R4VPX1), E1181_07295 (A0A4R4VR16), pup (E1181_10310, A0A4R4VV55), prcB (E1181_10305, A0A4V2YBE2)

Pathway: proteasomal Pup-dependent pathway (protein degradation) in Saccharopolyspora terrae.
